Peptidoglycan biosynthesis - Gordonia phthalatica
KEGG pathway goq00550
Organism: Gordonia phthalatica (Prokaryotes > Bacteria > Actinomycetota > Gordonia)
Derived from the reference map by orthology, which does not show that the pathway is active here.
Class: Metabolism > Glycan biosynthesis and metabolism

Peptidoglycan is a macromolecule made of long aminosugar strands cross-linked by short peptides. It forms the cell wall in bacteria surrounding the cytoplasmic membrane. The glycan strands are typically comprised of repeating N-acetylglucosamine (GlcNAc) and N-acetylmuramic acid (MurNAc) disaccharides. Each MurNAc is linked to a peptide of three to five amino acid residues. Disaccharide subunits are first assembled on the cytoplasmic side of the bacterial membrane on a polyisoprenoid anchor (lipid I and II). Polymerization of disaccharide subunits by transglycosylases and cross-linking of glycan strands by transpeptidases occur on the other side of the membrane. Bacterial cell wall biosynthesis inhibitors form a major class of antibiotics.

Reactions:
* UDP-N-acetyl-alpha-D-glucosamine => UDP-N-acetyl-3-(1-carboxyvinyl)-D-glucosamine. Phosphoenolpyruvate + UDP-N-acetyl-alpha-D-glucosamine <=> UDP-N-acetyl-3-(1-carboxyvinyl)-D-glucosamine + Orthophosphate (R00660, EC 2.5.1.7). Catalysed by UDP-N-acetylglucosamine 1-carboxyvinyltransferase: ACH46_07265.
* UDP-N-acetyl-3-(1-carboxyvinyl)-D-glucosamine => UDP-N-acetylmuramate. UDP-N-acetylmuramate + NAD+ <=> UDP-N-acetyl-3-(1-carboxyvinyl)-D-glucosamine + NADH + H+ (R03191, EC 1.3.1.98). Catalysed by UDP-N-acetylmuramate dehydrogenase: murB (ACH46_02680).
* UDP-N-acetylmuramate => UDP-N-acetylmuramoyl-L-alanine. ATP + UDP-N-acetylmuramate + L-Alanine <=> ADP + Orthophosphate + UDP-N-acetylmuramoyl-L-alanine (R03193, EC 6.3.2.8). Catalysed by UDP-N-acetylmuramate--alanine ligase: ACH46_12480.
* UDP-N-acetylmuramoyl-L-alanine => UDP-N-acetylmuramoyl-L-alanyl-D-glutamate. ATP + UDP-N-acetylmuramoyl-L-alanine + D-Glutamate <=> ADP + Orthophosphate + UDP-N-acetylmuramoyl-L-alanyl-D-glutamate (R02783, EC 6.3.2.9). Catalysed by UDP-N-acetylmuramoylalanine--D-glutamate ligase: murD (ACH46_12495).
* UDP-N-acetylmuramoyl-L-alanyl-gamma-D-glutamyl-L-lysine + D-Alanyl-D-alanine => UDPMurNAc(oyl-L-Ala-D-gamma-Glu-L-Lys-D-Ala-D-Ala). ATP + UDP-N-acetylmuramoyl-L-alanyl-gamma-D-glutamyl-L-lysine + D-Alanyl-D-alanine <=> ADP + Orthophosphate + UDPMurNAc(oyl-L-Ala-D-gamma-Glu-L-Lys-D-Ala-D-Ala) (R04573, EC 6.3.2.10). Catalysed by UDP-N-acetylmuramoyl-tripeptide--D-alanyl-D-alanine ligase: ACH46_01620.
* UDPMurNAc(oyl-L-Ala-D-gamma-Glu-L-Lys-D-Ala-D-Ala) + di-trans,poly-cis-Undecaprenyl phosphate => MurAc(oyl-L-Ala-D-gamma-Glu-L-Lys-D-Ala-D-Ala)-diphospho-undecaprenol. UDPMurNAc(oyl-L-Ala-D-gamma-Glu-L-Lys-D-Ala-D-Ala) + di-trans,poly-cis-Undecaprenyl phosphate <=> UMP + MurAc(oyl-L-Ala-D-gamma-Glu-L-Lys-D-Ala-D-Ala)-diphospho-undecaprenol (R05629, EC 2.7.8.13). Catalysed by phospho-N-acetylmuramoyl-pentapeptide-transferase: ACH46_12500.
* MurAc(oyl-L-Ala-D-gamma-Glu-L-Lys-D-Ala-D-Ala)-diphospho-undecaprenol => Undecaprenyl-diphospho-N-acetylmuramoyl-(N-acetylglucosamine)-L-alanyl-gamma-D-glutamyl-L-lysyl-D-alanyl-D-alanine. MurAc(oyl-L-Ala-D-gamma-Glu-L-Lys-D-Ala-D-Ala)-diphospho-undecaprenol + UDP-N-acetyl-alpha-D-glucosamine <=> Undecaprenyl-diphospho-N-acetylmuramoyl-(N-acetylglucosamine)-L-alanyl-gamma-D-glutamyl-L-lysyl-D-alanyl-D-alanine + UDP (R05662, EC 2.4.1.227). Catalysed by UDP-N-acetylglucosamine--N-acetylmuramyl-(pentapeptide) pyrophosphoryl-undecaprenol N-acetylglucosamine transferase: ACH46_12485.
* Undecaprenyl-diphospho-N-acetylmuramoyl-(N-acetylglucosamine)-L-alanyl-gamma-D-glutamyl-L-lysyl-D-alanyl-D-alanine => Undecaprenyl-diphospho-N-acetylmuramoyl-(N-acetylglucosamine)-L-alanyl-D-isoglutaminyl-L-lysyl-D-alanyl-D-alanine. ATP + Undecaprenyl-diphospho-N-acetylmuramoyl-(N-acetylglucosamine)-L-alanyl-gamma-D-glutamyl-L-lysyl-D-alanyl-D-alanine + Ammonia <=> ADP + Orthophosphate + Undecaprenyl-diphospho-N-acetylmuramoyl-(N-acetylglucosamine)-L-alanyl-D-isoglutaminyl-L-lysyl-D-alanyl-D-alanine (R05030, EC 6.3.5.13). Catalysed by lipid II isoglutaminyl synthase (glutamine-hydrolysing): ACH46_01810; lipid II isoglutaminyl synthase (glutamine-hydrolysing): ACH46_01815.
* UDP-N-acetylmuramoyl-L-alanyl-D-glutamate => UDP-N-acetylmuramoyl-L-alanyl-gamma-D-glutamyl-meso-2,6-diaminopimelate. ATP + UDP-N-acetylmuramoyl-L-alanyl-D-glutamate + meso-2,6-Diaminoheptanedioate <=> ADP + Orthophosphate + UDP-N-acetylmuramoyl-L-alanyl-gamma-D-glutamyl-meso-2,6-diaminopimelate (R02788, EC 6.3.2.13). Catalysed by UDP-N-acetylmuramoyl-L-alanyl-D-glutamate--2,6-diaminopimelate ligase: ACH46_12505.
* UDP-N-acetylmuramoyl-L-alanyl-gamma-D-glutamyl-meso-2,6-diaminopimelate + D-Alanyl-D-alanine => UDP-N-acetylmuramoyl-L-alanyl-D-glutamyl-6-carboxy-L-lysyl-D-alanyl-D-alanine. ATP + UDP-N-acetylmuramoyl-L-alanyl-gamma-D-glutamyl-meso-2,6-diaminopimelate + D-Alanyl-D-alanine <=> ADP + Orthophosphate + UDP-N-acetylmuramoyl-L-alanyl-D-glutamyl-6-carboxy-L-lysyl-D-alanyl-D-alanine (R04617, EC 6.3.2.10). Catalysed by UDP-N-acetylmuramoyl-tripeptide--D-alanyl-D-alanine ligase: ACH46_01620.
* UDP-N-acetylmuramoyl-L-alanyl-D-glutamyl-6-carboxy-L-lysyl-D-alanyl-D-alanine + di-trans,poly-cis-Undecaprenyl phosphate => Undecaprenyl-diphospho-N-acetylmuramoyl-L-alanyl-D-glutamyl-meso-2,6-diaminopimeloyl-D-alanyl-D-alanine. UDP-N-acetylmuramoyl-L-alanyl-D-glutamyl-6-carboxy-L-lysyl-D-alanyl-D-alanine + di-trans,poly-cis-Undecaprenyl phosphate <=> UMP + Undecaprenyl-diphospho-N-acetylmuramoyl-L-alanyl-D-glutamyl-meso-2,6-diaminopimeloyl-D-alanyl-D-alanine (R05630, EC 2.7.8.13). Catalysed by phospho-N-acetylmuramoyl-pentapeptide-transferase: ACH46_12500.
* Undecaprenyl-diphospho-N-acetylmuramoyl-L-alanyl-D-glutamyl-meso-2,6-diaminopimeloyl-D-alanyl-D-alanine => Undecaprenyl-diphospho-N-acetylmuramoyl-(N-acetylglucosamine)-L-alanyl-D-glutamyl-meso-2,6-diaminopimeloyl-D-alanyl-D-alanine. Undecaprenyl-diphospho-N-acetylmuramoyl-L-alanyl-D-glutamyl-meso-2,6-diaminopimeloyl-D-alanyl-D-alanine + UDP-N-acetyl-alpha-D-glucosamine <=> Undecaprenyl-diphospho-N-acetylmuramoyl-(N-acetylglucosamine)-L-alanyl-D-glutamyl-meso-2,6-diaminopimeloyl-D-alanyl-D-alanine + UDP (R05032, EC 2.4.1.227). Catalysed by UDP-N-acetylglucosamine--N-acetylmuramyl-(pentapeptide) pyrophosphoryl-undecaprenol N-acetylglucosamine transferase: ACH46_12485.
* UDP-N-acetyl-3-(1-carboxyvinyl)-D-glucosamine => UDP-N-acetylmuramate. UDP-N-acetylmuramate + NADP+ <=> UDP-N-acetyl-3-(1-carboxyvinyl)-D-glucosamine + NADPH + H+ (R03192, EC 1.3.1.98). Catalysed by UDP-N-acetylmuramate dehydrogenase: murB.
* D-Alanine <=> D-Alanyl-D-alanine. ATP + 2 D-Alanine <=> ADP + Orthophosphate + D-Alanyl-D-alanine (R01150, EC 6.3.2.4). Catalysed by D-alanine-D-alanine ligase: ACH46_01615.
* trans,trans-Farnesyl diphosphate => di-trans,poly-cis-Undecaprenyl diphosphate. trans,trans-Farnesyl diphosphate + 8 Isopentenyl diphosphate <=> di-trans,poly-cis-Undecaprenyl diphosphate + 8 Diphosphate (R06447, EC 2.5.1.31). Catalysed by undecaprenyl diphosphate synthase: ACH46_13700.
* di-trans,poly-cis-Undecaprenyl diphosphate => di-trans,poly-cis-Undecaprenyl phosphate. di-trans,poly-cis-Undecaprenyl diphosphate + H2O <=> di-trans,poly-cis-Undecaprenyl phosphate + Orthophosphate (R05627, EC 3.6.1.27). Catalysed by undecaprenyl-diphosphatase: ACH46_10400.

Other genes on the map:
* ACH46_12510: cell division protein FtsI [K03587; EC 3.4.16.4]
* ACH46_00435: penicillin-binding protein [K05364]
* ACH46_06475: peptidase S11 [K07258; EC 3.4.16.4]
* ACH46_17800: D-alanyl-D-alanine carboxypeptidase [K07259; EC 3.4.16.4, 3.4.21.-]
* ACH46_11520: peptidase M15 [K07260; EC 3.4.17.14]

Compounds on the reference map, across all species:
UDP-N-acetyl-alpha-D-glucosamine; D-Alanine; trans,trans-Farnesyl diphosphate; UDP-N-acetylmuramoyl-L-alanyl-D-glutamate; D-Alanyl-D-alanine; UDP-N-acetylmuramate; UDP-N-acetylmuramoyl-L-alanine; di-trans,poly-cis-Undecaprenyl diphosphate; UDP-N-acetyl-3-(1-carboxyvinyl)-D-glucosamine; UDPMurNAc(oyl-L-Ala-D-gamma-Glu-L-Lys-D-Ala-D-Ala); MurAc(oyl-L-Ala-D-gamma-Glu-L-Lys-D-Ala-D-Ala)-diphospho-undecaprenol; UDP-N-acetylmuramoyl-L-alanyl-gamma-D-glutamyl-meso-2,6-diaminopimelate; UDP-N-acetylmuramoyl-L-alanyl-D-glutamyl-6-carboxy-L-lysyl-D-alanyl-D-alanine; UDP-N-acetylmuramoyl-L-alanyl-gamma-D-glutamyl-L-lysine; Undecaprenyl-diphospho-N-acetylmuramoyl-(N-acetylglucosamine)-L-alanyl-gamma-D-glutamyl-L-lysyl-D-alanyl-D-alanine; Undecaprenyl-diphospho-N-acetylmuramoyl-(N-acetylglucosamine)-L-alanyl-D-isoglutaminyl-L-lysyl-D-alanyl-D-alanine; Undecaprenyl-diphospho-N-acetylmuramoyl-(N-acetylglucosamine)-L-alanyl-D-isoglutaminyl-L-lysyl-(glycyl)5-D-alanyl-D-alanine; Crosslinked peptidoglycan; Undecaprenyl-diphospho-N-acetylmuramoyl-L-alanyl-D-glutamyl-meso-2,6-diaminopimeloyl-D-alanyl-D-alanine; Undecaprenyl-diphospho-N-acetylmuramoyl-(N-acetylglucosamine)-L-alanyl-D-glutamyl-meso-2,6-diaminopimeloyl-D-alanyl-D-alanine; Undecaprenyl-diphospho-N-acetylmuramoyl-(N-acetylglucosamine)-L-alanyl-D-isoglutaminyl-L-lysyl-(glycyl)-D-alanyl-D-alanine; Undecaprenyl-diphospho-N-acetylmuramoyl-(N-acetylglucosamine)-L-alanyl-D-isoglutaminyl-L-lysyl-(glycyl)3-D-alanyl-D-alanine; Undecaprenyl-diphospho-N-acetylmuramoyl-(N-acetylglucosamine)-L-alanyl-gamma-D-glutamyl-L-lysyl-(L-alanyl-L-alanyl)-D-alanyl-D-alanine; Undecaprenyl-diphospho-N-acetylmuramoyl-(N-acetylglucosamine)-L-alanyl-gamma-D-glutamyl-L-lysyl-(L-alanyl)-D-alanyl-D-alanine; di-trans,poly-cis-Undecaprenyl phosphate; di-trans,poly-cis-Undecaprenol; UDP-N-acetyl-alpha-D-muramoyl-L-alanyl-L-glutamate

Related pathways:
* D-Amino acid metabolism; Amino sugar and nucleotide sugar metabolism; Terpenoid backbone biosynthesis
